Carbohydrate-active enzymes of one genome, by CAZy family (locus or protein name [GenBank protein]).
Glycoside Hydrolases (GH) in 69 proteins; GlycosylTransferases (GT) in 52 proteins; Polysaccharide Lyases (PL) in 1 proteins; Carbohydrate Esterases (CE) in 6 proteins; Carbohydrate-Binding Modules (CBM) in 4 proteins

GH1
  KCG34_07090 [QUD89632.1]
  KCG34_05535 [QUD89343.1]
GH2
  KCG34_10950 [QUD90331.1]
  KCG34_10925 [QUD90748.1]
  KCG34_03245 [QUD88918.1]
  KCG34_25240 [QUD88293.1]
  KCG34_14300 [QUD86269.1]
GH3
  KCG34_08010 [QUD89802.1]
  KCG34_03265 [QUD88922.1]
  KCG34_10435 [QUD90240.1]
  KCG34_04100 [QUD89077.1]
  KCG34_11005 [QUD90750.1]
  KCG34_12475 [QUD90764.1]
  KCG34_07125 [QUD89639.1]
  KCG34_10915 (fragment) [QUD90747.1]
  KCG34_25130 [QUD88273.1]
  KCG34_00395 (NagZ) [QUD88391.1]
GH9
  KCG34_22420 [QUD87767.1]
GH10
  KCG34_09360 [QUD90722.1]
GH13
  KCG34_05890 [QUD89411.1]
  KCG34_05885 [QUD89410.1]
  KCG34_23860 [QUD88029.1]
GH16
  KCG34_08495 [QUD89887.1]
  KCG34_04395 [QUD89133.1]
  KCG34_20755 [QUD87457.1]
  KCG34_02840 [QUD88842.1]
  KCG34_22635 [QUD87807.1]
  KCG34_14480 [QUD86304.1]
  KCG34_21105 [QUD87523.1]
  KCG34_00080 [QUD88329.1]
  KCG34_13560 [QUD86127.1]
GH18+CE4+GT2
  KCG34_17200 [QUD86800.1]
GH20+CBM6
  KCG34_01355 [QUD88566.1]
GH23
  KCG34_08040 [QUD89808.1]
  KCG34_11405 [QUD90419.1]
  KCG34_03885 [QUD90657.1]
  KCG34_23225 [QUD87918.1]
GH24
  KCG34_01695 [QUD88628.1]
GH27
  KCG34_11010 [QUD90342.1]
  KCG34_25150 [QUD88276.1]
GH29
  KCG34_10940 [QUD90749.1]
  KCG34_16815 [QUD86729.1]
  KCG34_25145 [QUD88275.1]
GH31
  KCG34_10990 [QUD90339.1]
  KCG34_18895 [QUD87112.1]
  KCG34_19605 [QUD87236.1]
  KCG34_02145 [QUD88711.1]
  KCG34_25125 [QUD88272.1]
GH35
  KCG34_25120 [QUD88271.1]
GH39
  KCG34_11015 [QUD90751.1]
  KCG34_05720 [QUD89378.1]
GH42
  KCG34_11000 [QUD90341.1]
GH43+CBM91
  KCG34_04940 [QUD89230.1]
GH51
  KCG34_10945 [QUD90330.1]
GH53
  KCG34_25245 [QUD88294.1]
GH65
  KCG34_23015 (PgmB) [QUD87877.1]
GH74
  KCG34_10955 [QUD90332.1]
  KCG34_25155 [QUD88277.1]
GH84
  KCG34_20715 [QUD87449.1]
GH92
  KCG34_00230 [QUD88358.1]
GH102
  KCG34_16445 [QUD86659.1]
GH103
  KCG34_17045 [QUD86770.1]
GH106
  KCG34_12470 [QUD90763.1]
GH142
  KCG34_10995 [QUD90340.1]
GH176
  KCG34_02725 [QUD88822.1]
GH186
  KCG34_15030 [QUD86406.1]
GT2
  KCG34_07480 [QUD89703.1]
  KCG34_01605 (fragment) [QUD88611.1]
  KCG34_15035 (MdoH) [QUD86407.1]
  KCG34_13700 [QUD86154.1]
  KCG34_14335 [QUD86275.1]
  KCG34_14705 [QUD86348.1]
  KCG34_18365 [QUD87016.1]
  KCG34_18370 [QUD87017.1]
  KCG34_00930 [QUD88489.1]
  KCG34_23765 [QUD88015.1]
  KCG34_01715 [QUD88632.1]
  KCG34_22865 [QUD87850.1]
  KCG34_23165 [QUD87906.1]
  KCG34_20105 [QUD87330.1]
  KCG34_00865 [QUD88479.1]
GT4
  KCG34_04200 [QUD89096.1]
  KCG34_04155 [QUD89088.1]
  KCG34_05330 [QUD89303.1]
  KCG34_05325 [QUD89302.1]
  KCG34_05365 [QUD89309.1]
  KCG34_05345 [QUD89306.1]
  KCG34_02720 [QUD88821.1]
  KCG34_20910 [QUD87487.1]
  KCG34_21670 [QUD87627.1]
  KCG34_00940 [QUD88491.1]
  KCG34_17675 [QUD86889.1]
GT9
  KCG34_19165 [QUD87158.1]
  KCG34_20905 [QUD87486.1]
GT19
  KCG34_01115 (LpxB) [QUD90629.1]
GT20
  KCG34_02735 [QUD90647.1]
GT21
  KCG34_08845 (HpnI) [QUD89953.1]
GT26
  KCG34_05305 [QUD89298.1]
GT28
  KCG34_22320 (MurG) [QUD87747.1]
GT30
  KCG34_19375 [QUD90856.1]
GT41
  KCG34_15595 [QUD86509.1]
GT41+GT41+GT41+GT41
  KCG34_19580 [QUD87231.1]
GT51
  KCG34_24490 [QUD90915.1]
  KCG34_15885 (MtgA) [QUD90800.1]
  KCG34_04220 [QUD90662.1]
  KCG34_13425 [QUD86103.1]
  KCG34_15760 [QUD86540.1]
  KCG34_18410 (PbpC) [QUD87025.1]
GT84+GH189+GH94
  KCG34_17735 [QUD90829.1]
GT107
  KCG34_04210 [QUD89098.1]
GT112
  KCG34_25230 [QUD88291.1]
GT119
  KCG34_09045 (RodA) [QUD89989.1]
  KCG34_22315 [QUD87746.1]
GTnc
  KCG34_08760 (PseG) [QUD89938.1]
  KCG34_23215 [QUD87916.1]
  KCG34_13050 [QUD86034.1]
  KCG34_13080 [QUD86040.1]
PL5
  KCG34_23210 [QUD87915.1]
CE2
  KCG34_10935 [QUD90329.1]
CE9
  KCG34_01360 (NagA) [QUD88567.1]
CE11
  KCG34_04985 [QUD89238.1]
CE20
  KCG34_10920 [QUD90328.1]
  KCG34_25135 [QUD90919.1]
CBM50+CBM50
  KCG34_00460 [QUD88402.1]
CBMnc+GH78
  KCG34_12485 [QUD90620.1]

The entry described above is Phenylobacterium montanum S6.